Pyruvate fermentation in Streptococcus downei MFe28

Class: Fermentation. Proteins placed by automatic annotation (unreviewed entries).

Sub-pathway: formate from pyruvate
Step 1 of 1: formate C-acetyltransferase (EC 2.3.1.54). Genes: pfl (NCTC11391_00748, A0A380JE97)
  formate + acetyl-CoA = pyruvate + CoA [RHEA:11844]
